Organism: Dethiosulfatarculus sandiegensis. Proteins placed by automatic annotation (unreviewed entries).

Sub-pathway: D-alanine from L-alanine
Step 1 of 1: alanine racemase (EC 5.1.1.1). Genes: X474_12330 (A0A0D2JDC4)
  L-alanine = D-alanine [RHEA:20249]

Pathway: D-alanine biosynthesis (amino-acid biosynthesis) in Dethiosulfatarculus sandiegensis.
